Valine, leucine, and isoleucine metabolism in Bacteroides cellulosilyticus ERR2230100
Subsystem of AGORA2 Bacteroides cellulosilyticus ERR2230100, a genome-scale metabolic model of Bacteroides cellulosilyticus ERR2230100, version 2.01. It holds 22 reactions and 12 genes.

1. (R)-2,3-Dihydroxy-3-methylpentanoate:NADP+ oxidoreductase (23DHMPO), EC 1.1.1.86
   (R)-2,3-Dihydroxy-3-methylpentanoate + NADP+ <-> (R)-3-Hydroxy-3-methyl-2-oxopentanoate + H+ + NADPH  (cytosol)
   Genes: ERR2230100.contigs.RAST.CDS.3530

2. (S)-2-Aceto-2-hydroxybutanoate isomerase (2AHBUTI), EC 1.1.1.86, 5.4.99.3
   (S)-2-Aceto-2-hydroxybutanoate <-> (R)-3-Hydroxy-3-methyl-2-oxopentanoate  (cytosol)
   Genes: ERR2230100.contigs.RAST.CDS.3530

3. dihydroxy-acid dehydratase (2,3-dihydroxy-3-methylbutanoate) (DHAD1), EC 4.2.1.9
   (R)-2,3-Dihydroxy-3-methylbutanoate -> 3-methyl-2-oxobutanoate + H2O  (cytosol)
   Genes: ERR2230100.contigs.RAST.CDS.3534

4. 3-methyl-2-oxobutanoate synthase (3MOBS), EC 2.3.3.13, 4.1.3.12
   3-Carboxy-3-hydroxy-4-methylpentanoate + CoA + H+ <-> 3-methyl-2-oxobutanoate + Acetyl-CoA + H2O  (cytosol)
   Genes: ERR2230100.contigs.RAST.CDS.2584

5. Valine Transaminase (VALTA), EC 2.6.1.42, 2.6.1.6
   2-Oxoglutarate + L-valine <-> 3-methyl-2-oxobutanoate + L-glutamate  (cytosol)
   Genes: ERR2230100.contigs.RAST.CDS.3638

6. Isoleucine Transaminase (ILETA), EC 2.6.1.42
   2-Oxoglutarate + L-isoleucine <-> 3-methyl-2-oxopentanoate + L-glutamate  (cytosol)
   Genes: ERR2230100.contigs.RAST.CDS.3638

7. 2-oxoisovalerate dehydrogenase (acylating; 3-methyl-2-oxopentanoate) (OIVD3), EC 1.2.1.25
   3-methyl-2-oxopentanoate + CoA + NAD+ -> 2-methylbutanoyl-CoA(4-) + CO2 + NADH  (cytosol)

8. Leucine Transaminase (LEUTA), EC 2.6.1.42, 2.6.1.6, 2.6.1.67
   2-Oxoglutarate + L-leucine <-> 4-methyl-2-oxopentanoate + L-glutamate  (cytosol)
   Genes: ERR2230100.contigs.RAST.CDS.3638

9. 2-oxoisovalerate dehydrogenase (acylating; 4-methyl-2-oxopentaoate) (OIVD1r), EC 1.2.1.25
   4-methyl-2-oxopentanoate + CoA + NAD+ <-> CO2 + Isovaleryl-CoA + NADH  (cytosol)

10. Dihydroxy-acid dehydratase (2,3-dihydroxy-3-methylpentanoate) (DHAD2), EC 4.2.1.9
   (R)-2,3-Dihydroxy-3-methylpentanoate -> 3-methyl-2-oxopentanoate + H2O  (cytosol)
   Genes: ERR2230100.contigs.RAST.CDS.3534

11. 3-isopropylmalate dehydrogenase (EC 1.1.1.85) (IPMDr)
   3-Carboxy-2-hydroxy-4-methylpentanoate + NAD+ <-> 3-Carboxy-4-methyl-2-oxopentanoate + H+ + NADH  (cytosol)
   Genes: ERR2230100.contigs.RAST.CDS.2588

12. 3-isopropylmalate dehydratase (IPPMIa), EC 4.2.1.33
   3-Carboxy-2-hydroxy-4-methylpentanoate <-> 2-Isopropylmaleate + H2O  (cytosol)
   Genes: ERR2230100.contigs.RAST.CDS.2586 or ERR2230100.contigs.RAST.CDS.2585 or (ERR2230100.contigs.RAST.CDS.2585 and ERR2230100.contigs.RAST.CDS.2586)

13. 2-isopropylmalate hydratase (IPPMIb), EC 4.2.1.33
   2-Isopropylmaleate + H2O <-> 3-Carboxy-3-hydroxy-4-methylpentanoate  (cytosol)
   Genes: ERR2230100.contigs.RAST.CDS.2586 or ERR2230100.contigs.RAST.CDS.2585 or (ERR2230100.contigs.RAST.CDS.2586 and ERR2230100.contigs.RAST.CDS.2585)

14. ketol-acid reductoisomerase (2,3-dihydroxy-3-methylbutanoate) (KARA1), EC 1.1.1.86
   (R)-2,3-Dihydroxy-3-methylbutanoate + NADP+ <-> (S)-2-Acetolactate + H+ + NADPH  (cytosol)
   Genes: ERR2230100.contigs.RAST.CDS.3530

15. 2-Acetolactate pyruvate-lyase (carboxylating) (ACLS_b), EC 2.2.1.6
   (S)-2-Acetolactate + Thiamine diphosphate <-> Hydroxy ethyl Thiamin diphosphate + Pyruvate  (cytosol)
   Genes: ERR2230100.contigs.RAST.CDS.3533 and ERR2230100.contigs.RAST.CDS.3532

16. (S)-2-Aceto-2-hydroxybutanoate pyruvate-lyase (carboxylating) (ACHBPL), EC 2.2.1.6
   2-Oxobutanoate + Hydroxy ethyl Thiamin diphosphate <-> (S)-2-Aceto-2-hydroxybutanoate + Thiamine diphosphate  (cytosol)
   Genes: ERR2230100.contigs.RAST.CDS.3533 and ERR2230100.contigs.RAST.CDS.3532

17. pyruvatethiamin diphosphate acetaldehydetransferase (ACLS_a), EC 2.2.1.6
   H+ + Pyruvate + Thiamine diphosphate -> CO2 + Hydroxy ethyl Thiamin diphosphate  (cytosol)
   Genes: ERR2230100.contigs.RAST.CDS.3533 and ERR2230100.contigs.RAST.CDS.3532

18. (S)-2-Acetolactate isomerase (ALACI), EC 5.4.99.3, 1.1.1.86
   (S)-2-Acetolactate <-> 2-Oxo-3-hydroxyisovalerate  (cytosol)
   Genes: ERR2230100.contigs.RAST.CDS.3530

19. ketol-acid reductoisomerase (2,3-dihydroxy-3-methylbutanoate) (KARA3), EC 1.1.1.86
   (R)-2,3-Dihydroxy-3-methylbutanoate + NADP+ <-> 2-Oxo-3-hydroxyisovalerate + H+ + NADPH  (cytosol)
   Genes: ERR2230100.contigs.RAST.CDS.3530

20. Leucine oxidation by gut bacteria (LEUO)
   2 H2O + 3 L-leucine -> CO2 + 2 Isocaproate + Isovalerate, 3-Methylbutanoate + 3 Ammonium  (cytosol)

21. Methylmalonyl Coenzyme A Decarboxylase (MMCD), EC 4.1.1.9
   H+ + (S)-methylmalonyl-CoA(5-) -> CO2 + Propanoyl-CoA  (cytosol)
   Genes: (ERR2230100.contigs.RAST.CDS.1159 or ERR2230100.contigs.RAST.CDS.334) or ERR2230100.contigs.RAST.CDS.337

22. Valine oxidation by gut bacteria (VALO)
   4 H2O + 5 L-valine -> CO2 + H+ + 6 Isobutyrate, 2-Methylpropanoate + 5 Ammonium  (cytosol)

Genes: ERR2230100.contigs.RAST.CDS.3530, ERR2230100.contigs.RAST.CDS.2584, ERR2230100.contigs.RAST.CDS.3533, ERR2230100.contigs.RAST.CDS.3532, ERR2230100.contigs.RAST.CDS.3534, ERR2230100.contigs.RAST.CDS.3638, ERR2230100.contigs.RAST.CDS.2588, ERR2230100.contigs.RAST.CDS.2586, ERR2230100.contigs.RAST.CDS.2585, ERR2230100.contigs.RAST.CDS.1159, ERR2230100.contigs.RAST.CDS.334, ERR2230100.contigs.RAST.CDS.337